Organism: Malus domestica. Proteins placed by automatic annotation (unreviewed entries).

Member: alpha-1,3-mannosyl-glycoprotein 2-beta-N-acetylglucosaminyltransferase (EC 2.4.1.101). Genes: DVH24_034692 (A0A498J1D8), DVH24_010137 (A0A498JWE5)
  N(4)-(alpha-D-Man-(1->3)-[alpha-D-Man-(1->3)-[alpha-D-Man-(1->6)]-alpha-D-Man-(1->6)]-beta-D-Man-(1->4)-beta-D-GlcNAc-(1->4)-beta-D-GlcNAc)-L-asparaginyl-[protein] (N-glucan mannose isomer 5A1,2) + UDP-N-acetyl-alpha-D-glucosamine = N(4)-{beta-D-GlcNAc-(1->2)-alpha-D-Man-(1->3)-[alpha-D-Man-(1->3)-[alpha-D-Man-(1->6)]-alpha-D-Man-(1->6)]-beta-D-Man-(1->4)-beta-D-GlcNAc-(1->4)-beta-D-GlcNAc}-L-asparaginyl-[protein] + UDP + H(+) [RHEA:11456]
Member: alpha-1,6-mannosyl-glycoprotein 2-beta-N-acetylglucosaminyltransferase (EC 2.4.1.143). Genes: DVH24_028025 (A0A498H8Y4), DVH24_032487 (A0A498J3Q7)
  an N(4)-{beta-D-GlcNAc-(1->2)-alpha-D-Man-(1->3)-[alpha-D-Man-(1->6)]-beta-D-Man-(1->4)-beta-D-GlcNAc-(1->4)-beta-D-GlcNAc}-L-asparaginyl-[protein] + UDP-N-acetyl-alpha-D-glucosamine = N(4)-{beta-D-GlcNAc-(1->2)-alpha-D-Man-(1->3)-[beta-D-GlcNAc-(1->2)-alpha-D-Man-(1->6)]-beta-D-Man-(1->4)-beta-D-GlcNAc-(1->4)-beta-D-GlcNAc}-L-asparaginyl-[protein] + UDP + H(+) [RHEA:12941]
Member: UDP-N-acetylglucosamine--dolichyl-phosphate N-acetylglucosaminephosphotransferase (EC 2.7.8.15). Genes: DVH24_019663 (A0A498I3X0), DVH24_004932 (A0A498IB80)
  a di-trans,poly-cis-dolichyl phosphate + UDP-N-acetyl-alpha-D-glucosamine = an N-acetyl-alpha-D-glucosaminyl-diphospho-di-trans,poly-cis-dolichol + UMP [RHEA:13289]
Member: dolichyl-phosphate beta-D-mannosyltransferase (EC 2.4.1.83). Genes: DVH24_008376 (A0A498JLE2)
  a di-trans,poly-cis-dolichyl phosphate + GDP-alpha-D-mannose = a di-trans,poly-cis-dolichyl beta-D-mannosyl phosphate + GDP [RHEA:21184]
Member: dolichyl-diphosphooligosaccharide--protein glycotransferase (EC 2.4.99.18). Genes: DVH24_025499 (A0A498HKE3), DVH24_029334 (A0A498I0G2), DVH24_035187 (A0A498J9C9), DVH24_009210 (A0A498JNU2), DVH24_009639 (A0A498JPG9), DVH24_018003 (A0A498KF80)
  a di-trans,poly-cis-dolichyl diphosphooligosaccharide + L-asparaginyl-[protein] = N(4)-(oligosaccharide-(1->4)-N-acetyl-beta-D-glucosaminyl-(1->4)-N-acetyl-beta-D-glucosaminyl)-L-asparaginyl-[protein] + a di-trans,poly-cis-dolichyl diphosphate + H(+) [RHEA:22980]
Member: GDP-Man:Man2GlcNAc2-PP-dolichol alpha-1,6-mannosyltransferase (EC 2.4.1.257); GDP-Man:Man1GlcNAc2-PP-dolichol alpha-1,3-mannosyltransferase (EC 2.4.1.132). Genes: DVH24_026913 (A0A498IP83)
  an alpha-D-Man-(1->3)-beta-D-Man-(1->4)-beta-D-GlcNAc-(1->4)-alpha-D-GlcNAc-diphospho-di-trans,poly-cis-dolichol + GDP-alpha-D-mannose = an alpha-D-Man-(1->3)-[alpha-D-Man-(1->6)]-beta-D-Man-(1->4)-beta-D-GlcNAc-(1->4)-alpha-D-GlcNAc-diphospho-di-trans,poly-cis-dolichol + GDP + H(+) [RHEA:29519]
  a beta-D-Man-(1->4)-beta-D-GlcNAc-(1->4)-alpha-D-GlcNAc-diphospho-di-trans,poly-cis-dolichol + GDP-alpha-D-mannose = an alpha-D-Man-(1->3)-beta-D-Man-(1->4)-beta-D-GlcNAc-(1->4)-alpha-D-GlcNAc-diphospho-di-trans,poly-cis-dolichol + GDP + H(+) [RHEA:29515]
Member: GDP-Man:Man3GlcNAc2-PP-dolichol alpha-1,2-mannosyltransferase (EC 2.4.1.131). Genes: DVH24_022933 (A0A498KKU7)
  an alpha-D-Man-(1->3)-[alpha-D-Man-(1->6)]-beta-D-Man-(1->4)-beta-D-GlcNAc-(1->4)-alpha-D-GlcNAc-diphospho-di-trans,poly-cis-dolichol + 2 GDP-alpha-D-mannose = an alpha-D-Man-(1->2)-alpha-D-Man-(1->2)-alpha-D-Man-(1->3)-[alpha-D-Man-(1->6)]-beta-D-Man-(1->4)-beta-D-GlcNAc-(1->4)-alpha-D-GlcNAc-diphospho-di-trans,poly-cis-dolichol + 2 GDP + 2 H(+) [RHEA:29523]
Member: ditrans,polycis-polyprenyl diphosphate synthase [(2E,6E)-farnesyl diphosphate specific] (EC 2.5.1.87). Genes: DVH24_042324 (A0A498J324)
  n isopentenyl diphosphate + (2E,6E)-farnesyl diphosphate = a di-trans,poly-cis-polyprenyl diphosphate + n diphosphate [RHEA:53008]
Other members. Genes: DVH24_028175 (A0A498H9A9), DVH24_015680 (A0A498HHR7), DVH24_007108 (A0A498HIY3), DVH24_007188 (A0A498HJ57), DVH24_012642 (A0A498HN60), DVH24_012077 (A0A498HU28), DVH24_016383 (A0A498HWL9), DVH24_016443 (A0A498HWS4), DVH24_016493 (A0A498HWW7), DVH24_029925 (A0A498HYH7), DVH24_042664 (A0A498I1U6), DVH24_001656 (A0A498I2D0), DVH24_019232 (A0A498I2D7), DVH24_020001 (A0A498I7P2), DVH24_039954 (A0A498IA38), DVH24_041426 (A0A498IBE5), DVH24_040698 (A0A498IDA7), DVH24_041242 (A0A498IDE7), DVH24_040768 (A0A498IDI6), DVH24_036867 (A0A498IGN3), DVH24_003357 (A0A498IIB4), DVH24_034882 (A0A498IJ07), DVH24_026888 (A0A498IL95), DVH24_002546 (A0A498IPK6), DVH24_026896 (A0A498IPL6), DVH24_016975 (A0A498IVR1), DVH24_009514 (A0A498IW90), DVH24_017517 (A0A498IWH2), DVH24_028774 (A0A498IYU2), DVH24_042132 (A0A498J3M9), DVH24_042292 (A0A498J445), DVH24_032333 (A0A498J448), DVH24_006825 (A0A498J5W1), DVH24_020442 (A0A498J6M4), DVH24_021128 (A0A498JB86), DVH24_033181 (A0A498JBS1), DVH24_013855 (A0A498JBU9), DVH24_033328 (A0A498JFB0), DVH24_024852 (A0A498JHJ0), DVH24_013859 (A0A498JHP7), DVH24_008358 (A0A498JJH7), DVH24_023945 (A0A498JLR3), DVH24_008183 (A0A498JPB1), DVH24_008806 (A0A498JRU9), DVH24_035632 (A0A498JT17), DVH24_009614 (A0A498JT92), DVH24_011250 (A0A498JUS4), DVH24_021520 (A0A498JV15), DVH24_021640 (A0A498JVC5), DVH24_021352 (A0A498JVY5), DVH24_030488 (A0A498JYF1), DVH24_011726 (A0A498K277), DVH24_030369 (A0A498K2Q6), DVH24_004131 (A0A498K5F3), DVH24_003045 (A0A498K6J7), DVH24_003040 (A0A498KBW8), DVH24_038378 (A0A498KCK8), DVH24_025845 (A0A498KEX8), DVH24_005242 (A0A498KH20), DVH24_022462 (A0A498KKR9), DVH24_022249 (A0A498KQ50)

Pathway: protein glycosylation (protein modification) in Malus domestica.
